Glycosylphosphatidylinositol-anchor biosynthesis in Prunella fulvescens

Class: Glycolipid biosynthesis. Proteins placed by automatic annotation (unreviewed entries).

Member: phosphatidylinositol N-acetylglucosaminyltransferase (EC 2.4.1.198). Genes: Piga (PRUFUL_R04519, A0A7L2ZNK4)
  a 1,2-diacyl-sn-glycero-3-phospho-(1D-myo-inositol) + UDP-N-acetyl-alpha-D-glucosamine = a 6-(N-acetyl-alpha-D-glucosaminyl)-1-(1,2-diacyl-sn-glycero-3-phospho)-1D-myo-inositol + UDP + H(+) [RHEA:14789]
Other members. Genes: Pigf (PRUFUL_R06881, A0A7L2ZBP1), Pigx (PRUFUL_R09804, A0A7L2ZEW5), Pigm (PRUFUL_R08377, A0A7L2ZG26), Pigl (PRUFUL_R04097, A0A7L2ZGJ9), Pigp (PRUFUL_R09283, A0A7L2ZH32), Pigh (PRUFUL_R00368, A0A7L2ZKB8), Pigo (PRUFUL_R12215, A0A7L2ZPJ7), Pigk (PRUFUL_R08184, A0A7L3A070), Pigc (PRUFUL_R05324, A0A7L3A409), Pigw (PRUFUL_R08367, A0A7L3A4K0), Pigu (PRUFUL_R01002, A0A7L3A4R6), Pigs (PRUFUL_R09854, A0A7L3A5P9), Pigv (PRUFUL_R01429, A0A7L3A8Z8), Pign (PRUFUL_R09604, A0A7L3ABK8)
